Phospholipid metabolism in Niallia taxi

Class: Lipid metabolism. Proteins placed by automatic annotation (unreviewed entries).

Member: acyl phosphate:glycerol-3-phosphate acyltransferase (EC 2.3.1.275). Genes: plsY (EM808_20475, A0A3S2TSC4), plsY (EM808_23630, A0A3S2UU01), plsY (EM808_23095, A0A3S3SH73)
  an acyl phosphate + sn-glycerol 3-phosphate = a 1-acyl-sn-glycero-3-phosphate + phosphate [RHEA:34075]
Member: phosphate acyltransferase (EC 2.3.1.274). Genes: plsX (EM808_01255, A0A3S2UC98)
  a fatty acyl-[ACP] + phosphate = an acyl phosphate + holo-[ACP] [RHEA:42292]
